phaeogem Pylaiella littoralis: pentose phosphate pathway (non-oxidative branch)
Organism: Pylaiella littoralis
5 reactions and 12 genes.

- D-sedoheptulose 7-phosphate + D-glyceraldehyde 3-phosphate <-> D-ribose 5-phosphate + D-xylulose 5-phosphate in the cytosol. Sedoheptulose-7-phosphate:D-glyceraldehyde-3-phosphate, encoded by (P_littoralis_Contig10_191_1) or (P_littoralis_Contig642_35_1) or (P_littoralis_Contig297_62_2) or (P_littoralis_Contig810_8_2).
- D-ribose 5-phosphate <-> D-ribulose 5-phosphate in the cytosol. D-Ribose-5-phosphate ketol-isomerase, encoded by (P_littoralis_Contig126_53_1) or (P_littoralis_Contig9_69_2) or (P_littoralis_Contig194_61_1).
- D-ribulose 5-phosphate <-> D-xylulose 5-phosphate in the cytosol. D-Ribulose-5-phosphate 3-epimerase, encoded by (P_littoralis_Contig8_149_1) or (P_littoralis_Contig103_28_3).
- D-erythrose 4-phosphate + D-xylulose 5-phosphate <-> β-D-fructofuranose 6-phosphate + D-glyceraldehyde 3-phosphate in the cytosol. D-Fructose 6-phosphate:D-glyceraldehyde-3-phosphate glycolaldehyde transferase, encoded by (P_littoralis_Contig642_35_1) or (P_littoralis_Contig10_191_1) or (P_littoralis_Contig297_62_2) or (P_littoralis_Contig810_8_2).
- D-sedoheptulose 7-phosphate + D-glyceraldehyde 3-phosphate <-> β-D-fructofuranose 6-phosphate + D-erythrose 4-phosphate in the cytosol. Sedoheptulose-7-phosphate:D-glyceraldehyde-3-phosphate, encoded by (P_littoralis_Contig288_1_1) or (P_littoralis_Contig175_1_1) or (P_littoralis_Contig988_7_11) or (P_littoralis_Contig175_1_1 and P_littoralis_Contig288_1_1).

Genes: P_littoralis_Contig10_191_1, P_littoralis_Contig642_35_1, P_littoralis_Contig297_62_2, P_littoralis_Contig810_8_2, P_littoralis_Contig126_53_1, P_littoralis_Contig9_69_2, P_littoralis_Contig194_61_1, P_littoralis_Contig8_149_1, P_littoralis_Contig103_28_3, P_littoralis_Contig288_1_1, P_littoralis_Contig175_1_1, P_littoralis_Contig988_7_11